Organism: Labeo rohita. Proteins placed by automatic annotation (unreviewed entries).

Other members. Genes: ROHU_026811 (A0A498M9R9)

Pathway: malonyl-CoA biosynthesis (lipid metabolism) in Labeo rohita.
